L-proline degradation into L-glutamate in Paraburkholderia phenazinium

Class: Amino-acid degradation. Proteins placed by automatic annotation (unreviewed entries).

Sub-pathway: L-glutamate from L-proline
Step 2 of 2: L-glutamate gamma-semialdehyde dehydrogenase (EC 1.2.1.88); proline dehydrogenase (EC 1.5.5.2). Genes: SAMN05444165_6418 (A0A1N6L769)
  L-glutamate 5-semialdehyde + NAD(+) + H2O = L-glutamate + NADH + 2 H(+) [RHEA:30235]
  L-proline + a quinone = (S)-1-pyrroline-5-carboxylate + a quinol + H(+) [RHEA:23784]
